Agmatine biosynthesis in Oryza sativa Japonica Group

Class: Amine and polyamine biosynthesis. Proteins placed by automatic annotation (unreviewed entries).

Sub-pathway: agmatine from L-arginine
Step 1 of 1: arginine decarboxylase (EC 4.1.1.19). Genes: Os08g0433000 (A0A0P0XFY7)
  L-arginine + H(+) = agmatine + CO2 [RHEA:17641]
